Organism: Mus musculus (translated from human by orthology)
Evidence: text mining, prediction, high-throughput screens or automatic expansion of pathway diagrams; not curated as such by hand

Text-mined or predicted regulation:
Transcription factors without a cited paper, each regulates transcription of [this gene product]: E2f4 [ARACNe-GTEx, PAZAR, DoRothEA confidence D]; Egr1, Ets1, Hnf4a, Tfap2c [PAZAR, DoRothEA confidence D]; Stat1 [HOCOMOCO, PAZAR, DoRothEA confidence C]

Target: Lcmt2
Identifier: Q8BYR1
Protein name: tRNA wybutosine-synthesizing protein 4